MapMan bin: Protein biosynthesis > ribosome biogenesis > small ribosomal subunit (SSU) > SSU processome > pre-40S ribosomal subunit nuclear assembly > UtpA module > assembly factor (UTP4/PCN)
Species: Lolium perenne
Database: MapMan bin assignment (PLAZA 5.0)
Identifier: 17.1.3.2.1.2.1
Parent bin: Protein biosynthesis > ribosome biogenesis > small ribosomal subunit (SSU) > SSU processome > pre-40S ribosomal subunit nuclear assembly > UtpA module

Genes assigned to this bin (1):
- V3.Lp_chr4_0G5910
